MapMan bin: Photosynthesis > photophosphorylation > photosystem II > photosynthetic acclimation > acclimation factor activities > light-responsive regulatory protein (SEP)
Species: Setaria viridis
Database: MapMan bin assignment (PLAZA 5.0)
Identifier: 1.1.1.5.5.3
Parent bin: Photosynthesis > photophosphorylation > photosystem II > photosynthetic acclimation > acclimation factor activities

Genes assigned to this bin (10):
LOC117838145, LOC117841075, LOC117854122, LOC117854237, LOC117856276, LOC117861289, LOC117862757, LOC117864618, LOC117867030, Sevir.3G378200
